Organism: Nakamurella flava. Proteins placed by automatic annotation (unreviewed entries).

Sub-pathway: glycine from L-serine
Step 1 of 1: glycine hydroxymethyltransferase (EC 2.1.2.1). Genes: glyA (FDO65_18710, A0A4U6QAA2), glyA (FDO65_12090, A0A4U6QDN9)
  (6R)-5,10-methylene-5,6,7,8-tetrahydrofolate + glycine + H2O = (6S)-5,6,7,8-tetrahydrofolate + L-serine [RHEA:15481]

Pathway: glycine biosynthesis (amino-acid biosynthesis) in Nakamurella flava.
